# MNEG_14869 targets

Organism: Monoraphidium neglectum
Source: PlantRegMap
Method: promoter scan with the factor's binding motif, no further support

Genes with the motif in their promoter (346):
MNEG_0089, MNEG_0112, MNEG_0208, MNEG_0266, MNEG_0403, MNEG_0419, MNEG_0466, MNEG_0469, MNEG_0514, MNEG_0522, MNEG_0523, MNEG_0582, MNEG_0617, MNEG_0667, MNEG_0689, MNEG_0695, MNEG_0726, MNEG_0752, MNEG_0753, MNEG_0820, MNEG_0839, MNEG_0863, MNEG_10026, MNEG_10096, MNEG_10097,
MNEG_10234, MNEG_10321, MNEG_10343, MNEG_10380, MNEG_10389, MNEG_1047, MNEG_10499, MNEG_10568, MNEG_1060, MNEG_10751, MNEG_10795, MNEG_10835, MNEG_1084, MNEG_1085, MNEG_10873, MNEG_10933, MNEG_11038, MNEG_1104, MNEG_11043, MNEG_11226, MNEG_11249, MNEG_11257, MNEG_1131, MNEG_11364, MNEG_11483,
MNEG_11507, MNEG_1158, MNEG_11607, MNEG_11724, MNEG_11853, MNEG_11891, MNEG_11912, MNEG_11942, MNEG_11943, MNEG_11973, MNEG_12000, MNEG_12005, MNEG_12015, MNEG_12065, MNEG_12211, MNEG_12239, MNEG_12252, MNEG_12321, MNEG_12357, MNEG_12421, MNEG_1253, MNEG_1263, MNEG_12771, MNEG_1279, MNEG_12790,
MNEG_12797, MNEG_12806, MNEG_12807, MNEG_12859, MNEG_12908, MNEG_12926, MNEG_12941, MNEG_12954, MNEG_12981, MNEG_13026, MNEG_13060, MNEG_13073, MNEG_13078, MNEG_13079, MNEG_13111, MNEG_13137, MNEG_13160, MNEG_13210, MNEG_13346, MNEG_13478, MNEG_13498, MNEG_13504, MNEG_13505, MNEG_1352, MNEG_13529,
MNEG_13576, MNEG_13596, MNEG_13661, MNEG_13667, MNEG_13842, MNEG_1394, MNEG_14208, MNEG_14220, MNEG_14280, MNEG_14343, MNEG_14344, MNEG_14366, MNEG_14388, MNEG_14463, MNEG_14480, MNEG_14530, MNEG_14553, MNEG_1458, MNEG_14685, MNEG_14689, MNEG_14763, MNEG_14775, MNEG_14869, MNEG_15077, MNEG_15097,
MNEG_15172, MNEG_15211, MNEG_15316, MNEG_15317, MNEG_15349, MNEG_1545, MNEG_15515, MNEG_15536, MNEG_15769, MNEG_15856, MNEG_15958, MNEG_15985, MNEG_15988, MNEG_16091, MNEG_16190, MNEG_1621, MNEG_16309, MNEG_16336, MNEG_16419, MNEG_16526, MNEG_16571, MNEG_16809, MNEG_16811, MNEG_1700, MNEG_1701,
MNEG_1745, MNEG_1779, MNEG_1806, MNEG_1865, MNEG_1914, MNEG_1930, MNEG_2045, MNEG_2109, MNEG_2117, MNEG_2127, MNEG_2193, MNEG_2259, MNEG_2260, MNEG_2265, MNEG_2266, MNEG_2318, MNEG_2449, MNEG_2460, MNEG_2536, MNEG_2600, MNEG_2773, MNEG_2774, MNEG_2829, MNEG_2929, MNEG_2992,
MNEG_3040, MNEG_3098, MNEG_3180, MNEG_3262, MNEG_3289, MNEG_3290, MNEG_3319, MNEG_3334, MNEG_3425, MNEG_3443, MNEG_3511, MNEG_3596, MNEG_3618, MNEG_3646, MNEG_3667, MNEG_3804, MNEG_3911, MNEG_3928, MNEG_3948, MNEG_3972, MNEG_4025, MNEG_4044, MNEG_4070, MNEG_4155, MNEG_4156,
MNEG_4226, MNEG_4236, MNEG_4249, MNEG_4257, MNEG_4322, MNEG_4346, MNEG_4384, MNEG_4386, MNEG_4387, MNEG_4412, MNEG_4431, MNEG_4467, MNEG_4505, MNEG_4525, MNEG_4575, MNEG_4582, MNEG_4583, MNEG_4638, MNEG_4670, MNEG_4676, MNEG_4750, MNEG_4767, MNEG_4837, MNEG_4871, MNEG_4916,
MNEG_4926, MNEG_4959, MNEG_5011, MNEG_5020, MNEG_5021, MNEG_5036, MNEG_5076, MNEG_5100, MNEG_5132, MNEG_5137, MNEG_5168, MNEG_5169, MNEG_5251, MNEG_5280, MNEG_5310, MNEG_5369, MNEG_5388, MNEG_5414, MNEG_5545, MNEG_5593, MNEG_5594, MNEG_5634, MNEG_5671, MNEG_5849, MNEG_5862,
MNEG_5863, MNEG_5957, MNEG_5958, MNEG_6011, MNEG_6032, MNEG_6038, MNEG_6059, MNEG_6105, MNEG_6136, MNEG_6137, MNEG_6156, MNEG_6157, MNEG_6207, MNEG_6234, MNEG_6237, MNEG_6297, MNEG_6371, MNEG_6587, MNEG_6621, MNEG_6623, MNEG_6624, MNEG_6629, MNEG_6630, MNEG_6653, MNEG_6760,
MNEG_6833, MNEG_6861, MNEG_6955, MNEG_7029, MNEG_7060, MNEG_7077, MNEG_7132, MNEG_7165, MNEG_7202, MNEG_7253, MNEG_7337, MNEG_7350, MNEG_7401, MNEG_7419, MNEG_7540, MNEG_7580, MNEG_7671, MNEG_7677, MNEG_7779, MNEG_7790, MNEG_7794, MNEG_7809, MNEG_7812, MNEG_7818, MNEG_7841,
MNEG_7895, MNEG_7899, MNEG_7945, MNEG_7981, MNEG_8012, MNEG_8013, MNEG_8017, MNEG_8028, MNEG_8338, MNEG_8367, MNEG_8444, MNEG_8477, MNEG_8529, MNEG_8534, MNEG_8556, MNEG_8578, MNEG_8613, MNEG_8637, MNEG_8664, MNEG_8828, MNEG_8896, MNEG_8928, MNEG_9028, MNEG_9029, MNEG_9204,
MNEG_9244, MNEG_9322, MNEG_9373, MNEG_9398, MNEG_9402, MNEG_9499, MNEG_9590, MNEG_9591, MNEG_9597, MNEG_9608, MNEG_9624, MNEG_9656, MNEG_9662, MNEG_9742, MNEG_9791, MNEG_9919, MNEG_9920, MNEG_9938, MNEG_9955, MNEG_9972, MNEG_t16862

Product: hypothetical protein
